Pavir.7NG082800 targets
Panicum virgatum, PlantRegMap

Genes with the motif in their promoter (598):
Pavir.7KG240700, Pavir.2NG488000, Pavir.3NG229000, Pavir.5NG122100, Pavir.2NG089400, Pavir.9NG650500, Pavir.3KG293500, Pavir.2KG173800, Pavir.7KG246100, Pavir.3NG133800, Pavir.6KG374000, Pavir.1NG362200, Pavir.3NG095000, Pavir.3KG009700, Pavir.9NG716800, Pavir.9KG487000, Pavir.2KG588100, Pavir.1KG049100, Pavir.2KG385500, Pavir.5KG343000, Pavir.5KG650700, Pavir.9NG383300, Pavir.9NG113500, Pavir.8KG133200, Pavir.4NG250200,
Pavir.8KG205400, Pavir.1KG032800, Pavir.2KG391400, Pavir.9NG297700, Pavir.7KG410500, Pavir.2KG196900, Pavir.1KG173300, Pavir.9NG553600, Pavir.7KG332400, Pavir.4NG003500, Pavir.6KG073100, Pavir.7NG166100, Pavir.2NG146900, Pavir.3KG380000, Pavir.6KG073600, Pavir.9NG154900, Pavir.5NG525000, Pavir.7NG255700, Pavir.9KG071700, Pavir.1KG494500, Pavir.5NG479200, Pavir.8KG338600, Pavir.6NG074700, Pavir.5KG483200, Pavir.2NG103400,
Pavir.9NG838100, Pavir.6NG166200, Pavir.8KG192900, Pavir.1NG437100, Pavir.4NG055900, Pavir.4NG250500, Pavir.3KG139500, Pavir.5NG129300, Pavir.1NG376700, Pavir.3NG258200, Pavir.9KG202300, Pavir.3NG109900, Pavir.3NG094400, Pavir.9NG178100, Pavir.9NG140000, Pavir.8KG057500, Pavir.7KG281700, Pavir.6KG101700, Pavir.3NG188800, Pavir.6KG080000, Pavir.3KG035800, Pavir.2NG479200, Pavir.7NG181500, Pavir.4NG140400, Pavir.9KG135900,
Pavir.1NG395500, Pavir.7NG016500, Pavir.5NG616800, Pavir.6KG045000, Pavir.7NG057300, Pavir.9NG309600, Pavir.4KG378800, Pavir.3KG215800, Pavir.J555700, Pavir.7KG003500, Pavir.4NG282400, Pavir.9NG402000, Pavir.3KG524500, Pavir.9KG535500, Pavir.8KG379600, Pavir.6NG119800, Pavir.5KG009900, Pavir.3KG409300, Pavir.1NG024400, Pavir.6NG105300, Pavir.2NG301500, Pavir.1NG188600, Pavir.2KG283100, Pavir.9NG551200, Pavir.8KG339300,
Pavir.8KG078200, Pavir.8NG189100, Pavir.J555300, Pavir.4NG297700, Pavir.J542200, Pavir.9KG382000, Pavir.9NG531500, Pavir.2NG128300, Pavir.6KG408700, Pavir.5KG092800, Pavir.8KG001200, Pavir.5KG154300, Pavir.7NG158000, Pavir.7NG111300, Pavir.8NG048700, Pavir.1NG075500, Pavir.7NG381800, Pavir.7KG154700, Pavir.2KG582600, Pavir.4NG334800, Pavir.7KG380600, Pavir.7KG386100, Pavir.J007900, Pavir.7KG430800, Pavir.6KG131300,
Pavir.7NG226400, Pavir.2NG413800, Pavir.8KG034900, Pavir.9NG351500, Pavir.J449000, Pavir.7NG180100, Pavir.9NG604600, Pavir.7NG426300, Pavir.9KG426200, Pavir.9KG396000, Pavir.1NG283000, Pavir.6NG057800, Pavir.7NG264900, Pavir.6KG183400, Pavir.4KG226200, Pavir.J121900, Pavir.9KG069800, Pavir.J127700, Pavir.2KG336000, Pavir.5KG521800, Pavir.3NG276500, Pavir.6KG219000, Pavir.9NG838700, Pavir.3KG523400, Pavir.1KG049300,
Pavir.5KG419500, Pavir.8KG100800, Pavir.7NG051000, Pavir.4NG196300, Pavir.7KG430900, Pavir.9NG715800, Pavir.5KG592500, Pavir.2NG639700, Pavir.3NG310200, Pavir.4NG230900, Pavir.7KG209800, Pavir.2NG460100, Pavir.5KG115500, Pavir.8KG115100, Pavir.9KG604000, Pavir.9NG030100, Pavir.8KG333600, Pavir.9KG137100, Pavir.4KG244500, Pavir.6KG278900, Pavir.4NG039700, Pavir.7NG275000, Pavir.4KG333800, Pavir.9KG382100, Pavir.1NG398400,
Pavir.9NG118100, Pavir.5NG476000, Pavir.3KG548900, Pavir.7KG151200, Pavir.7KG204400, Pavir.J542000, Pavir.2NG128800, Pavir.3KG444300, Pavir.9NG067000, Pavir.5NG272800, Pavir.1KG234100, Pavir.3KG385900, Pavir.4KG198500, Pavir.6KG061000, Pavir.3KG203100, Pavir.5NG261600, Pavir.1NG500200, Pavir.6KG150800, Pavir.2KG188500, Pavir.8NG288300, Pavir.5KG448800, Pavir.4KG106800, Pavir.5KG460300, Pavir.2NG209200, Pavir.8KG379700,
Pavir.5KG485000, Pavir.9KG078300, Pavir.2NG551400, Pavir.9KG191300, Pavir.9KG453300, Pavir.1KG495900, Pavir.5KG281800, Pavir.8KG326700, Pavir.1NG245300, Pavir.7KG126700, Pavir.2NG148200, Pavir.9NG574500, Pavir.5NG495400, Pavir.6NG250600, Pavir.4KG210300, Pavir.7KG049600, Pavir.9NG541400, Pavir.7KG240800, Pavir.3KG077600, Pavir.4KG164900, Pavir.4NG245400, Pavir.8NG032000, Pavir.2NG274900, Pavir.6KG261500, Pavir.2KG186100,
Pavir.J371200, Pavir.5KG400000, Pavir.5KG531200, Pavir.2KG478300, Pavir.5NG361500, Pavir.3NG311400, Pavir.8KG204900, Pavir.2KG359700, Pavir.5KG010700, Pavir.1KG434700, Pavir.3NG182600, Pavir.3KG532700, Pavir.2NG158400, Pavir.4NG331900, Pavir.5KG071500, Pavir.9NG602000, Pavir.1KG556400, Pavir.7KG063100, Pavir.9KG616700, Pavir.1NG152000, Pavir.6NG218900, Pavir.7NG351100, Pavir.7KG154200, Pavir.5KG273900, Pavir.6NG036900,
Pavir.7NG231100, Pavir.J550500, Pavir.5KG399000, Pavir.9NG716900, Pavir.2NG559800, Pavir.2KG157500, Pavir.5NG609400, Pavir.9KG072500, Pavir.8KG250200, Pavir.5KG413700, Pavir.2NG610900, Pavir.1KG143800, Pavir.6KG121900, Pavir.7KG227700, Pavir.9NG796100, Pavir.6NG214800, Pavir.9NG350400, Pavir.9NG126800, Pavir.7NG393900, Pavir.1KG121800, Pavir.7NG364200, Pavir.8KG078100, Pavir.5NG015000, Pavir.4KG063800, Pavir.1NG453900,
Pavir.2KG028800, Pavir.5NG527000, Pavir.9NG124100, Pavir.1KG316400, Pavir.2KG391300, Pavir.5KG086000, Pavir.1NG414900, Pavir.J258900, Pavir.9KG326500, Pavir.9NG548000, Pavir.3NG162000, Pavir.4KG030500, Pavir.4KG274000, Pavir.6KG074400, Pavir.3NG211400, Pavir.7NG185300, Pavir.5NG029500, Pavir.4KG187900, Pavir.6KG117800, Pavir.8NG112700, Pavir.7KG283500, Pavir.7NG286200, Pavir.8NG131300, Pavir.J373300, Pavir.2NG251400,
Pavir.7NG293000, Pavir.9NG181000, Pavir.5NG166300, Pavir.1KG045900, Pavir.2NG304900, Pavir.5KG624700, Pavir.3KG237300, Pavir.8NG214900, Pavir.J550300, Pavir.2KG269900, Pavir.3KG546900, Pavir.1NG105700, Pavir.3KG195400, Pavir.J290800, Pavir.J298200, Pavir.7KG273300, Pavir.J217500, Pavir.6NG322600, Pavir.5NG437200, Pavir.5KG293000, Pavir.8KG050600, Pavir.1NG372900, Pavir.9NG047000, Pavir.8KG183500, Pavir.9NG542200,
Pavir.2KG331400, Pavir.2KG029400, Pavir.5KG467700, Pavir.6KG074100, Pavir.1KG122000, Pavir.6KG386800, Pavir.8KG381800, Pavir.7NG385600, Pavir.5NG461200, Pavir.9NG470600, Pavir.3KG530600, Pavir.9KG562400, Pavir.4KG399000, Pavir.7KG262500, Pavir.1NG188700, Pavir.7KG274800, Pavir.6KG120400, Pavir.9KG361500, Pavir.4KG088600, Pavir.J036200, Pavir.5KG085900, Pavir.4KG320900, Pavir.8NG322600, Pavir.4KG029500, Pavir.3KG111600,
Pavir.5KG164000, Pavir.5NG162600, Pavir.8NG198100, Pavir.J724800, Pavir.4NG021900, Pavir.9NG134600, Pavir.6KG333000, Pavir.1NG405600, Pavir.9KG028800, Pavir.6NG000100, Pavir.4KG396600, Pavir.7NG315100, Pavir.5NG474700, Pavir.8KG043300, Pavir.3KG327300, Pavir.9NG713700, Pavir.3KG029300, Pavir.7NG025700, Pavir.8KG279600, Pavir.5KG450300, Pavir.9KG109300, Pavir.9NG410500, Pavir.J405800, Pavir.6NG099400, Pavir.5KG495700,
Pavir.2NG519200, Pavir.3KG458300, Pavir.4NG200300, Pavir.5NG214500, Pavir.7KG163000, Pavir.9NG610500, Pavir.5KG499600, Pavir.9NG675700, Pavir.9NG509100, Pavir.2NG008100, Pavir.9NG736500, Pavir.2NG031600, Pavir.8KG223800, Pavir.5NG524900, Pavir.7NG138800, Pavir.3KG397400, Pavir.3KG010900, Pavir.J207100, Pavir.2NG479100, Pavir.7NG014500, Pavir.8KG100100, Pavir.J403000, Pavir.3NG004100, Pavir.2NG510600, Pavir.6KG206200,
Pavir.7KG088100, Pavir.1KG494600, Pavir.4KG285700, Pavir.4NG057000, Pavir.7KG202400, Pavir.2KG586900, Pavir.4NG162900, Pavir.5KG141500, Pavir.2NG148500, Pavir.1KG496000, Pavir.7KG369000, Pavir.4NG165900, Pavir.2KG418400, Pavir.6NG248200, Pavir.2KG050800, Pavir.5KG525400, Pavir.1NG351300, Pavir.J023700, Pavir.9NG097300, Pavir.2NG240600, Pavir.3NG004000, Pavir.1KG282600, Pavir.2NG301300, Pavir.1KG429500, Pavir.3KG198100,
Pavir.J166800, Pavir.4KG333600, Pavir.5NG320800, Pavir.9KG002600, Pavir.3KG369100, Pavir.5KG677200, Pavir.2KG524300, Pavir.9NG003700, Pavir.6KG337900, Pavir.4KG317300, Pavir.J578100, Pavir.5NG254300, Pavir.9NG807600, Pavir.2KG313300, Pavir.9NG484300, Pavir.1KG051900, Pavir.4NG329700, Pavir.3KG051900, Pavir.9NG715600, Pavir.8NG003200, Pavir.3KG443600, Pavir.4KG179000, Pavir.9NG473300, Pavir.5KG010400, Pavir.1KG521200,
Pavir.1NG466200, Pavir.9NG245400, Pavir.7NG296700, Pavir.5KG232700, Pavir.5NG447900, Pavir.4KG151100, Pavir.7NG068000, Pavir.J049000, Pavir.9NG165000, Pavir.4NG282500, Pavir.6KG208400, Pavir.6KG361900, Pavir.2KG073300, Pavir.5NG370200, Pavir.1NG403800, Pavir.6KG065600, Pavir.1KG085100, Pavir.9KG601800, Pavir.2NG165600, Pavir.1NG020700, Pavir.7NG432000, Pavir.5NG586300, Pavir.J645900, Pavir.3KG274800, Pavir.3KG283100,
Pavir.8NG214200, Pavir.5KG453200, Pavir.9KG393500, Pavir.2KG119400, Pavir.9NG222100, Pavir.5KG525500, Pavir.3NG311300, Pavir.7NG277400, Pavir.1NG403700, Pavir.6KG232100, Pavir.8KG346600, Pavir.3NG150200, Pavir.J286200, Pavir.3KG077700, Pavir.J331000, Pavir.4NG333900, Pavir.3KG129400, Pavir.2NG089000, Pavir.5KG452100, Pavir.1KG320500, Pavir.4NG209500, Pavir.8NG316800, Pavir.5NG631900, Pavir.7KG180200, Pavir.4KG345100,
Pavir.7NG383900, Pavir.8KG156800, Pavir.J449900, Pavir.8KG351600, Pavir.2NG375100, Pavir.5NG001200, Pavir.9KG160300, Pavir.J624600, Pavir.2NG575500, Pavir.3NG295000, Pavir.3KG353600, Pavir.8KG214100, Pavir.9KG475700, Pavir.6KG253100, Pavir.2NG310900, Pavir.3NG205700, Pavir.4KG262700, Pavir.4KG345300, Pavir.J224400, Pavir.9NG727700, Pavir.1NG410800, Pavir.7KG185300, Pavir.1KG051800, Pavir.4KG389700, Pavir.7KG210000,
Pavir.4NG003600, Pavir.9KG279600, Pavir.9NG769700, Pavir.8KG378500, Pavir.4NG184400, Pavir.2KG524200, Pavir.J189700, Pavir.6KG074000, Pavir.7NG330800, Pavir.7KG378400, Pavir.6NG132700, Pavir.J593600, Pavir.6KG118600, Pavir.9NG096700, Pavir.J384100, Pavir.1NG131600, Pavir.5NG379700, Pavir.8NG176800, Pavir.9KG114900, Pavir.1NG387300, Pavir.8NG296100, Pavir.2NG055800, Pavir.9NG434000, Pavir.9KG163000, Pavir.2KG001200,
Pavir.1NG345600, Pavir.9KG033200, Pavir.5NG201100, Pavir.J698300, Pavir.2KG441800, Pavir.2KG413700, Pavir.8KG299600, Pavir.7KG156000, Pavir.3KG104600, Pavir.3KG166300, Pavir.9KG538800, Pavir.9KG086500, Pavir.7KG209900, Pavir.7KG433800, Pavir.4KG240000, Pavir.9KG630200, Pavir.1NG302000, Pavir.1NG511900, Pavir.6NG340500, Pavir.4KG158500, Pavir.5NG402600, Pavir.9NG432800, Pavir.5KG547400, Pavir.2KG408800, Pavir.9NG406100,
Pavir.4KG193200, Pavir.4NG292900, Pavir.5KG636300, Pavir.3KG566700, Pavir.1KG249900, Pavir.J705600, Pavir.8NG150600, Pavir.2KG136800, Pavir.1KG140500, Pavir.9NG000700, Pavir.J216700, Pavir.2KG123600, Pavir.9NG744200, Pavir.1KG392700, Pavir.3KG049600, Pavir.5NG293400, Pavir.1KG486600, Pavir.7KG385100, Pavir.9KG315000, Pavir.5NG018800, Pavir.9NG544000, Pavir.6KG106700, Pavir.8NG237600
